Organism: Methanococcus voltae A3. Proteins placed by automatic annotation (unreviewed entries).

Other members. Genes: thyA (Mvol_0970, D7DU17)

Pathway: dTTP biosynthesis (pyrimidine metabolism) in Methanococcus voltae A3.
